Protein biosynthesis > translation initiation > mRNA loading > eIF-iso4F unwinding complex > component eIF-iso4E
Lotus japonicus, MapMan bin assignment (PLAZA 5.0)

Identifier: 17.4.2.4.1
Parent bin: Protein biosynthesis > translation initiation > mRNA loading > eIF-iso4F unwinding complex

Genes assigned to this bin (1):
- Lj6g0017296
